FMN biosynthesis in Streptococcus pluranimalium

Class: Cofactor biosynthesis. Proteins placed by automatic annotation (unreviewed entries).

Sub-pathway: FMN from riboflavin (ATP route)
Step 1 of 1: riboflavin kinase (EC 2.7.1.26); FAD synthase (EC 2.7.7.2). Genes: C0J00_05370 (A0A2L0D4F3)
  riboflavin + ATP = FMN + ADP + H(+) [RHEA:14357]
  FMN + ATP + H(+) = FAD + diphosphate [RHEA:17237]
